Aromatic Compounds Degradation, B Ketoadipate pathway in Mucilaginibacter polytrichastri RG4 7
Subsystem of EMBL GEMs Mucilaginibacter polytrichastri RG4 7, a genome-scale metabolic model of Mucilaginibacter polytrichastri RG4 7. It holds 5 reactions and 2 genes.
The model file names no subsystems; reactions are grouped by the subsystem or pathway that their identifiers have in BiGG, VMH, KEGG or MetaCyc, so a group may be only a fragment of its pathway.

- 3-Dehydroshikimate → H2O + 3,4-Dihydroxybenzoate in the cytosol. Dehydroshikimate dehydratase (EC 4.2.1.118), no gene assigned.
- O2 + 3,4-Dihydroxybenzoate → 2 H+ + Cis,cis-Butadiene-1,2,4-tricarboxylate in the cytosol. Protocatechuate 3 4 dioxygenase (EC 1.13.11.3), no gene assigned.
- H+ + Cis,cis-Butadiene-1,2,4-tricarboxylate → 4-Carboxymuconolactone in the cytosol. MUCCY kt (EC 5.5.1.2), no gene assigned.
- H+ + 4-Carboxymuconolactone → CO2 + 5-Oxo-4,5-dihydrofuran-2-acetate in the cytosol. 4CMLCL kt (EC 4.1.1.44), no gene assigned.
- H2O + 5-Oxo-4,5-dihydrofuran-2-acetate → H+ + 3-Oxoadipate in the cytosol. 3-oxoadipate enol-lactone hydrolase (EC 3.1.1.24), encoded by WP_074490082.1 or WP_083627441.1.

Genes: WP_074490082.1, WP_083627441.1